Polyketide sugar unit biosynthesis - Actinomyces israelii
KEGG pathway air00523
Organism: Actinomyces israelii (Prokaryotes > Bacteria > Actinomycetota > Actinomyces)
Projected from a reference pathway through KEGG orthologs, so not all of it need apply to this organism.
Class: Metabolism > Metabolism of terpenoids and polyketides

dTDP-L-Rha biosynthesis, Glc-1P => dTDP-L-Rha (module M00793, complete in this genome)
1) D-Glucose 1-phosphate => dTDP-glucose. dTTP + D-Glucose 1-phosphate <=> Diphosphate + dTDP-glucose (R02328, EC 2.7.7.24). Catalysed by glucose-1-phosphate thymidylyltransferase: rmlA (NCTC12972_00210).
2) dTDP-glucose => dTDP-4-oxo-6-deoxy-D-glucose. dTDP-glucose <=> dTDP-4-oxo-6-deoxy-D-glucose + H2O (R06513, EC 4.2.1.46). Catalysed by dTDP-glucose 4,6-dehydratase: rmlB (NCTC12972_00182).
3) dTDP-4-oxo-6-deoxy-D-glucose <=> dTDP-4-dehydro-beta-L-rhamnose (R06514, EC 5.1.3.13). Catalysed by dTDP-4-dehydrorhamnose 3,5-epimerase/reductase: rfbC (NCTC12972_00199).
4) dTDP-4-dehydro-beta-L-rhamnose => dTDP-L-rhamnose. dTDP-L-rhamnose + NADP+ <=> dTDP-4-dehydro-beta-L-rhamnose + NADPH + H+ (R02777, EC 1.1.1.133). Catalysed by dTDP-4-dehydrorhamnose 3,5-epimerase/reductase: rfbC.

Further reactions
* dTDP-6-deoxy-beta-L-talose <=> dTDP-L-rhamnose (R10279, EC 5.1.3.25). Catalysed by dTDP-L-rhamnose 4-epimerase: rffG (NCTC12972_00192).

Compounds on the reference map, across all species
D-Glucose 1-phosphate; dTDP-4-dehydro-beta-L-rhamnose; dTDP-glucose; dTDP-6-deoxy-beta-L-talose; dTDP-L-rhamnose; dTDP-4-amino-4,6-dideoxy-D-glucose; dTDP-D-glucuronate; dTDP-3,4-dioxo-2,6-dideoxy-D-glucose; dTDP-D-fucose; dTDP-4-dimethylamino-4,6-dideoxy-5-C-methyl-D-allose; dTDP-4-oxo-5-C-methyl-L-rhamnose; dTDP-4-amino-4,6-dideoxy-5-C-methyl-D-allose; dTDP-4-oxo-6-deoxy-D-glucose; dTDP-3-oxo-6-deoxy-D-glucose; dTDP-3-oxo-4,6-dideoxy-D-glucose; dTDP-3-amino-3,4,6-trideoxy-D-glucose; dTDP-D-desosamine; dTDP-6-deoxy-D-allose; dTDP-3-methyl-4-oxo-2,6-dideoxy-L-allose; dTDP-L-mycarose; Maltol; dTDP-L-megosamine; dTDP-L-olivose; dTDP-L-oleandrose; dTDP-4-oxo-2,6-dideoxy-D-glucose; dTDP-3-amino-3,6-dideoxy-D-glucose; dTDP-4-oxo-6-deoxy-D-allose; dTDP-4-oxo-2,6-dideoxy-L-mannose; dTDP-4-oxo-2,6-dideoxy-D-allose; dTDP-D-mycaminose; dTDP-3-amino-2,3,6-trideoxy-4-keto-D-glucose; dTDP-5-dimethyl-L-lyxose; dTDP-3-oxo-2,6-dideoxy-D-glucose; dTDP-2,6-dideoxy-D-kanosamine; dTDP-D-angolosamine; dTDP-4-oxo-2,3,6-trideoxy-D-glucose; dTDP-4-amino-2,3,4,6-tetradeoxy-D-glucose; dTDP-D-forosamine; dTDP-3-methyl-4-oxo-2,6-dideoxy-D-glucose; dTDP-3-amino-3,6-dideoxy-alpha-D-galactopyranose; dTDP-3-dimethylamino-3,6-dideoxy-alpha-D-galactopyranose; dTDP-3-dehydro-6-deoxy-alpha-D-galactopyranose; dTDP-3-acetamido-3,6-dideoxy-alpha-D-galactopyranose; dTDP-alpha-D-fucofuranose; dTDP-3-O-methyl-4-oxo-2,6-dideoxy-L-mannose; dTDP-3-N,N-dimethylamino-2,3,6-trideoxy-4-keto-D-glucose; dTDP-3-N,N-dimethylamino-4-oxo-2,3,6-trideoxy-L-allose; dTDP-4-hydroxyamino-4,6-dideoxy-alpha-D-glucose; dTDP-4-deoxy-4-thio-alpha-D-digitoxose; dTDP-3-O-methyl-beta-L-rhamnose; dTDP-4-oxo-alpha-D-xylose; dTDP-4-oxo-2-deoxy-alpha-D-pentos-2-ene; dTDP-4-oxo-2-deoxy-beta-L-xylose; dTDP-4-amino-2,4-dideoxy-beta-L-xylose; dTDP-4-methylamino-2,4-dideoxy-beta-L-xylose; dTDP-4-ethylamino-3-O-methyl-2,4-dideoxy-L-threo-pentopyranose; dTDP-3-methyl-4-oxo-alpha-D-ribopyranose; dTDP-madurosamine

Modules complete in this genome
* dTDP-L-Rha biosynthesis, Glc-1P => dTDP-L-Rha (M00793)

Related pathways
* Novobiocin biosynthesis; Amino sugar and nucleotide sugar metabolism; Streptomycin biosynthesis
